GMP biosynthesis in Methanosarcina lacustris Z-7289

Class: Purine metabolism. Proteins placed by automatic annotation (unreviewed entries).

Sub-pathway: GMP from XMP (L-Gln route)
Step 1 of 1: GMP synthase (glutamine-hydrolyzing) (EC 6.3.5.2). Genes: guaAB (MSLAZ_0128, A0A0E3RYS9), guaAA (MSLAZ_0045, A0A0E3S060)
  XMP + L-glutamine + ATP + H2O = GMP + L-glutamate + AMP + diphosphate + 2 H(+) [RHEA:11680]
